Tricarboxylic acid cycle in Mycolicibacterium hassiacum DSM 44199

Class: Carbohydrate metabolism. Proteins placed by automatic annotation (unreviewed entries).

Sub-pathway: isocitrate from oxaloacetate
Step 1 of 2: citrate synthase (unknown stereospecificity) (EC 2.3.3.16); citrate (Si)-synthase (EC 2.3.3.1). Genes: gltA (C731_3624, K5BEL6)
  oxaloacetate + acetyl-CoA + H2O = citrate + CoA + H(+) [RHEA:16845]
Step 2 of 2: aconitate hydratase (EC 4.2.1.3); 2-methylisocitrate dehydratase (EC 4.2.1.99). Genes: acnA (C731_2159, K5BG91)
  citrate = D-threo-isocitrate [RHEA:10336]
  (2S,3R)-3-hydroxybutane-1,2,3-tricarboxylate = 2-methyl-cis-aconitate + H2O [RHEA:17941]

Sub-pathway: succinate from 2-oxoglutarate (transferase route)
Step 1 of 2: 2-oxoglutarate decarboxylase (EC 4.1.1.71); 2-hydroxy-3-oxoadipate synthase (EC 2.2.1.5). Genes: C731_3199 (K5BAU3)
  2-oxoglutarate + H(+) = succinate semialdehyde + CO2 [RHEA:10524]
  glyoxylate + 2-oxoglutarate + H(+) = 2-hydroxy-3-oxoadipate + CO2 [RHEA:14341]

Sub-pathway: succinate from succinyl-CoA (ligase route)
Step 1 of 1: succinate--CoA ligase (ADP-forming) (EC 6.2.1.5); succinate--CoA ligase (GDP-forming) (EC 6.2.1.4). Genes: sucC (C731_3501, K5B7T8), sucD (C731_3500, K5BDX0)
  succinate + ATP + CoA = succinyl-CoA + ADP + phosphate [RHEA:17661]
  GTP + succinate + CoA = succinyl-CoA + GDP + phosphate [RHEA:22120]

Sub-pathway: fumarate from succinate (eukaryal route)
Step 1 of 1: succinate dehydrogenase (EC 1.3.5.1). Genes: sdhA (C731_1265, K5BBY3)
  a quinone + succinate = fumarate + a quinol [RHEA:40523]

Sub-pathway: (S)-malate from fumarate
Step 1 of 1: fumarate hydratase (EC 4.2.1.2). Genes: fumC (C731_3340, K5BAP5)
  (S)-malate = fumarate + H2O [RHEA:12460]
